One subsystem of Chlorella Ohadii GEM (fayazsoleymani/c_ohadii_GEM), a genome-scale metabolic model of Chlorella ohadii: 4 reactions and 2 genes.

reaction | equation | compartment | EC | gene rule | PMID
choline-phosphate cytidylyltransferase;cholinephosphate cytidylyltransferase;CTP:phosphocholine cytidylyltransferase | phosphocholine + H+ + CTP => CDP-choline + diphosphate | mitochondrion | 2.7.7.15 | KAI7842879.1 | -
phosphoethanolamine N-methyltransferase;S-adenosyl-L-methionine:ethanolamine-phosphate N-methyltransferase | S-adenosyl-L-methionine + O-phosphoethanolamine => S-adenosyl-L-homocysteine + N-methylethanolamine phosphate + H+ | cytoplasm | 2.1.1.103 | KAI7837993.1 | -
S-adenosyl-L-methionine:N-methylethanolamine-phosphate N-methyltransferase;N-methylphosphoethanolamine N-methyltransferase | N-methylethanolamine phosphate + S-adenosyl-L-methionine => S-adenosyl-L-homocysteine + N-dimethylethanolamine phosphate + H+ | cytoplasm | 2.1.1.103 | KAI7837993.1 | -
S-adenosyl-L-methionine:N-dimethylethanolamine-phosphate N-methyltransferase | N-dimethylethanolamine phosphate + S-adenosyl-L-methionine => S-adenosyl-L-homocysteine + H+ + phosphocholine | cytoplasm | 2.1.1.103 | KAI7837993.1 | -

Genes: KAI7842879.1, KAI7837993.1

Subsystem: phosphatidylcholine biosynthesis II